Starch and sucrose metabolism in Alistipes onderdonkii ERR1022461
Subsystem of AGORA2 Alistipes onderdonkii ERR1022461, a genome-scale metabolic model of Alistipes onderdonkii ERR1022461, version 2.01. It holds 10 reactions and 9 genes.

reaction | equation | compartment | EC | gene rule | PMID
Amylomaltase (maltotriose) | Maltose + maltotriose → D-glucose + Maltotetraose | cytosol | 2.4.1.25 | ERR1022461.contigs.RAST.CDS.2557 | -
beta-glucosidase (methyl-alpha-D-glucoside) | H2O + alpha-Methyl-D-glucoside ⇌ D-glucose + methanol | cytosol | 3.2.1.21 | ERR1022461.contigs.RAST.CDS.558 or ERR1022461.contigs.RAST.CDS.1910 | -
beta-glucosidase | H2O + beta-Methylglucoside ⇌ D-glucose + methanol | cytosol | 3.2.1.21 | ERR1022461.contigs.RAST.CDS.1910 or ERR1022461.contigs.RAST.CDS.558 | -
Amylomaltase (maltotetraose) | Maltose + Maltotetraose → D-glucose + maltopentaose | cytosol | 2.4.1.25 | ERR1022461.contigs.RAST.CDS.2557 | -
Amylomaltase (maltopentaose) | Maltose + maltopentaose → D-glucose + Maltohexaose | cytosol | 2.4.1.25 | ERR1022461.contigs.RAST.CDS.2557 | -
Amylomaltase (maltohexaose) | Maltose + Maltohexaose → D-glucose + maltoheptaose | cytosol | 2.4.1.25 | ERR1022461.contigs.RAST.CDS.2557 | -
1,4-beta-D-Glucan glucohydrolase | cellobiose + H2O → 2 D-glucose | cytosol | 3.2.1.21 | ERR1022461.contigs.RAST.CDS.1910 or ERR1022461.contigs.RAST.CDS.558 | -
glycogen phosphorylase | Glycogen + phosphate → D-Glucose 1-phosphate | cytosol | - | ERR1022461.contigs.RAST.CDS.2027 | -
Alpha-Glucosidase | H2O + Maltose → 2 D-glucose | cytosol | 3.2.1.20 | ERR1022461.contigs.RAST.CDS.2337 or ERR1022461.contigs.RAST.CDS.1349 or ERR1022461.contigs.RAST.CDS.715 or ERR1022461.contigs.RAST.CDS.383 | -
Alpha, Alpha-Trehalase | H2O + Trehalose → 2 D-glucose | cytosol | 3.2.1.28 | ERR1022461.contigs.RAST.CDS.2331 | -

Genes: ERR1022461.contigs.RAST.CDS.2557, ERR1022461.contigs.RAST.CDS.1910, ERR1022461.contigs.RAST.CDS.558, ERR1022461.contigs.RAST.CDS.2027, ERR1022461.contigs.RAST.CDS.2337, ERR1022461.contigs.RAST.CDS.1349, ERR1022461.contigs.RAST.CDS.715, ERR1022461.contigs.RAST.CDS.383, ERR1022461.contigs.RAST.CDS.2331